L-phenylalanine biosynthesis in Ureibacillus thermophilus

Class: Amino-acid biosynthesis. Proteins placed by automatic annotation (unreviewed entries).

Sub-pathway: phenylpyruvate from prephenate
Step 1 of 1: prephenate dehydratase (EC 4.2.1.51). Genes: pheA (DKZ56_11185, A0A4P6USS5)
  prephenate + H(+) = 3-phenylpyruvate + CO2 + H2O [RHEA:21648]
